Streptomycin biosynthesis - Orbus mooreae
KEGG pathway omo00521
Organism: Orbus mooreae (Prokaryotes > Bacteria > other Gammaproteobacteria > Orbus)
Projected from a reference pathway through KEGG orthologs, so not all of it need apply to this organism.
Class: Metabolism > Biosynthesis of other secondary metabolites

dTDP-L-Rha biosynthesis, Glc-1P => dTDP-L-Rha (module M00793, complete in this genome):
(1) D-Glucose 1-phosphate => dTDP-glucose. dTTP + D-Glucose 1-phosphate <=> Diphosphate + dTDP-glucose (R02328, EC 2.7.7.24). Catalysed by glucose-1-phosphate thymidylyltransferase: rfbA (RHO11_07540).
(2) dTDP-glucose => dTDP-4-oxo-6-deoxy-D-glucose. dTDP-glucose <=> dTDP-4-oxo-6-deoxy-D-glucose + H2O (R06513, EC 4.2.1.46). Catalysed by dTDP-glucose 4,6-dehydratase: rfbB (RHO11_07545).
(3) dTDP-4-oxo-6-deoxy-D-glucose <=> dTDP-4-dehydro-beta-L-rhamnose (R06514, EC 5.1.3.13). Catalysed by dTDP-4-dehydrorhamnose 3,5-epimerase: rfbC (RHO11_07535).
(4) dTDP-4-dehydro-beta-L-rhamnose => dTDP-L-rhamnose. dTDP-L-rhamnose + NADP+ <=> dTDP-4-dehydro-beta-L-rhamnose + NADPH + H+ (R02777, EC 1.1.1.133). Catalysed by dTDP-4-dehydrorhamnose reductase: rfbD (RHO11_07530).

Further reactions:
D-Glucose 1-phosphate <=> D-Glucose 6-phosphate (R08639, EC 5.4.2.2). Catalysed by phosphoglucomutase: pgm (RHO11_06345).
1D-myo-Inositol 3-phosphate => myo-Inositol. 1D-myo-Inositol 3-phosphate + H2O <=> myo-Inositol + Orthophosphate (R01187, EC 3.1.3.25). Catalysed by myo-inositol-1(or 4)-monophosphatase: suhB (RHO11_13010).
D-Glucose => D-Glucose 6-phosphate. ATP + D-Glucose <=> ADP + D-Glucose 6-phosphate (R00299, EC 2.7.1.2). Catalysed by glucokinase: RHO11_02975.

Modules complete in this genome:
dTDP-L-Rha biosynthesis, Glc-1P => dTDP-L-Rha (M00793)
